One subsystem of AGORA2 Clostridium saccharolyticum WM1, a genome-scale metabolic model of Clostridium saccharolyticum WM1, version 2.01: 8 reactions and 7 genes.

- apoprotein + CoA -> acyl carrier protein + H+ + adenosine 3,5-bismonophosphate(4-) in the cytosol. acyl-carrier protein synthase (EC 2.7.8.7), no gene assigned. MetaNetX MNXR81542.
- 2-Dehydropantoate + H+ + NADPH <-> NADP+ + (R)-Pantoate in the cytosol. 2 dehydropantoate 2 reductase (EC 1.1.1.169), encoded by CLOSA_RS11140 or CLOSA_RS15275. MetaNetX MNXR1788.
- ATP + (R)-Pantothenate -> D-4-Phosphopantothenate + ADP + H+ in the cytosol. Pantothenate Kinase (EC 2.7.1.33), encoded by CLOSA_RS11845 or CLOSA_RS21500. Rhea 16376; KEGG R03018; MetaNetX MNXR103050.
- D-4-Phosphopantothenate + ATP + L-cysteine -> N-((R)-4-Phosphopantothenoyl)-L-cysteine + AMP + H+ + Diphosphate in the cytosol. Phosphopantothenate-Cysteine Ligase (EC 6.3.2.-, 6.3.2.5), encoded by CLOSA_RS11840. Rhea 25159; KEGG R04230; MetaNetX MNXR103120.
- N-((R)-4-Phosphopantothenoyl)-L-cysteine + H+ -> CO2 + Pantetheine 4-phosphate in the cytosol. Phosphopantothenoylcysteine Decarboxylase (EC 4.1.1.36), encoded by CLOSA_RS11840 and CLOSA_RS11840. Rhea 16796; KEGG R03269; MetaNetX MNXR103098.
- ATP + H+ + Pantetheine 4-phosphate -> Dephospho-CoA + Diphosphate in the cytosol. Phosphopantetheine Adenylyltransferase (Ec 2.7.7.3), encoded by CLOSA_RS09940. MetaNetX MNXR4514.
- ATP + Dephospho-CoA -> ADP + CoA + H+ in the cytosol. Dephospho Coenzyme A Kinase (EC 2.7.1.24), encoded by CLOSA_RS09530. Rhea 18248; KEGG R00130; MetaNetX MNXR97762.
- D-4-Phosphopantothenate + CTP + L-cysteine -> N-((R)-4-Phosphopantothenoyl)-L-cysteine + CMP + H+ + Diphosphate in the cytosol. (R)-4-Phosphopantothenate:L-Cysteine Ligase Ec:6.3.2.5, encoded by CLOSA_RS11840. MetaNetX MNXR4400.

Genes: CLOSA_RS09530, CLOSA_RS11140, CLOSA_RS15275, CLOSA_RS11845, CLOSA_RS21500, CLOSA_RS11840, CLOSA_RS09940

Subsystem: CoA synthesis